Cell division > DNA replication > maturation > ribonuclease H2 complex > subunit B
Zea mays, MapMan bin assignment (MapMan store resource 537)

Identifier: 13.1.4.1.2
Parent bin: Cell division > DNA replication > maturation > ribonuclease H2 complex

Genes assigned to this bin (1):
- LOC100216620 (Ribonuclease H2 subunit B)
